# Proteasome - Saccharomyces cerevisiae (budding yeast)
KEGG pathway sce03050
Organism: Saccharomyces cerevisiae (budding yeast) (Eukaryotes > Fungi > Ascomycetes > Saccharomycetes)
Class: Genetic Information Processing > Folding, sorting and degradation

The proteasome is a protein-destroying apparatus involved in many essential cellular functions, such as regulation of cell cycle, cell differentiation, signal transduction pathways, antigen processing for appropriate immune responses, stress signaling, inflammatory responses, and apoptosis. It is capable of degrading a variety of cellular proteins in a rapid and timely fashion and most substrate proteins are modified by ubiquitin before their degradation by the proteasome. The proteasome is a large protein complex consisting of a proteolytic core called the 20S particle and ancillary factors that regulate its activity in various ways. The most common form is the 26S proteasome containing one 20S core particle and two 19S regulatory particles that enable the proteasome to degrade ubiquitinated proteins by an ATP-dependent mechanism. Another form is the immunoproteasome containing two 11S regulatory particles, PA28 alpha and PA28 beta, which are induced by interferon gamma under the conditions of intensified immune response. Other regulatory particles include PA28 gamma and PA200. Although PA28 gamma also belongs to a family of activators of the 20S proteasome, it is localized within the nucleus and forms a homoheptamer. PA28 gamma has been implicated in the regulation of cell cycle progression and apoptosis. PA200 has been identified as a large nuclear protein that stimulates proteasomal hydrolysis of peptides.

## Genes
  PRE7 (YBL041W): proteasome core particle subunit beta 6 [K02732; EC 3.4.25.1]
  UMP1 (YBR173C): Ump1p [K11599]
  RPT2 (YDL007W): proteasome regulatory particle base subunit RPT2 [K03062]
  RPN6 (YDL097C): proteasome regulatory particle lid subunit RPN6 [K03036]
  RPN5 (YDL147W): proteasome regulatory particle lid subunit RPN5 [K03035]
  SEM1 (YDR363W-A): proteasome regulatory particle lid subunit SEM1 [K10881]
  RPT3 (YDR394W): proteasome regulatory particle base subunit RPT3 [K03063]
  RPN9 (YDR427W): proteasome regulatory particle lid subunit RPN9 [K03039]
  PRE1 (YER012W): proteasome core particle subunit beta 4 [K02734; EC 3.4.25.1]
  RPN3 (YER021W): proteasome regulatory particle lid subunit RPN3 [K03033]
  PUP3 (YER094C): proteasome core particle subunit beta 3 [K02735; EC 3.4.25.1]
  BLM10 (YFL007W): Blm10p [K06699]
  RPN11 (YFR004W): proteasome regulatory particle lid subunit RPN11 [K03030]
  PRE4 (YFR050C): proteasome core particle subunit beta 7 [K02736; EC 3.4.25.1]
  RPN12 (YFR052W): proteasome regulatory particle lid subunit RPN12 [K03031]
  SCL1 (YGL011C): proteasome core particle subunit alpha 1 [K02730; EC 3.4.25.1]
  RPT6 (YGL048C): proteasome regulatory particle base subunit RPT6 [K03066]
  PRE9 (YGR135W): proteasome core particle subunit alpha 3 [K02728; EC 3.4.25.1]
  PUP2 (YGR253C): proteasome core particle subunit alpha 5 [K02729; EC 3.4.25.1]
  RPN1 (YHR027C): proteasome regulatory particle base subunit RPN1 [K03028]
  RPN10 (YHR200W): proteasome regulatory particle base subunit RPN10 [K03029]
  NAS2 (YIL007C): Nas2p [K06693]
  RPN2 (YIL075C): proteasome regulatory particle base subunit RPN2 [K03032]
  PRE3 (YJL001W): proteasome core particle subunit beta 1 [K02738; EC 3.4.25.1]
  RPT1 (YKL145W): proteasome regulatory particle base subunit RPT1 [K03061]
  RPN13 (YLR421C): proteasome regulatory particle lid subunit RPN13 [K06691]
  PRE8 (YML092C): proteasome core particle subunit alpha 2 [K02726; EC 3.4.25.1]
  PRE5 (YMR314W): proteasome core particle subunit alpha 6 [K02725; EC 3.4.25.1]
  PRE6 (YOL038W): proteasome core particle subunit alpha 4 [K02731; EC 3.4.25.1]
  RPT5 (YOR117W): proteasome regulatory particle base subunit RPT5 [K03065]
  PUP1 (YOR157C): proteasome core particle subunit beta 2 [K02739; EC 3.4.25.1]
  RPT4 (YOR259C): proteasome regulatory particle base subunit RPT4 [K03064]
  RPN8 (YOR261C): proteasome regulatory particle lid subunit RPN8 [K03038]
  PRE10 (YOR362C): proteasome core particle subunit alpha 7 [K02727; EC 3.4.25.1]
  PRE2 (YPR103W): proteasome core particle subunit beta 5 [K02737; EC 3.4.25.1]
  RPN7 (YPR108W): proteasome regulatory particle lid subunit RPN7 [K03037]

## Related pathways
  Ubiquitin mediated proteolysis

## References
  Hirano Y et al. Large- and small-scale purification of mammalian 26S proteasomes. Methods Enzymol 399:227-40 (2005) doi:10.1016/S0076-6879(05)99015-0
  Saeki Y and Tanaka K. Cell biology: two hands for degradation. Nature 453:460-1 (2008) doi:10.1038/453460a
  Smith DM et al. Proteasomes and their associated ATPases: a destructive combination. J Struct Biol 156:72-83 (2006) doi:10.1016/j.jsb.2006.04.012
  Strehl B et al. Interferon-gamma, the functional plasticity of the ubiquitin-proteasome system, and MHC class I antigen processing. Immunol Rev 207:19-30 (2005) doi:10.1111/j.0105-2896.2005.00308.x
  Darwin KH. Prokaryotic ubiquitin-like protein (Pup), proteasomes and pathogenesis. Nat Rev Microbiol 7:485-91 (2009) doi:10.1038/nrmicro2148
  Tomko RJ Jr and Hochstrasser M. Molecular architecture and assembly of the eukaryotic proteasome. Annu Rev Biochem 82:415-45 (2013) doi:10.1146/annurev-biochem-060410-150257
  Budenholzer L et al. Proteasome Structure and Assembly. J Mol Biol 429:3500-3524 (2017) doi:10.1016/j.jmb.2017.05.027
  Cloos J et al. (Immuno)proteasomes as therapeutic target in acute leukemia. Cancer Metastasis Rev 36:599-615 (2017) doi:10.1007/s10555-017-9699-4
  Sakata E et al. Localization of the proteasomal ubiquitin receptors Rpn10 and Rpn13 by electron cryomicroscopy. Proc Natl Acad Sci U S A 109:1479-84 (2012) doi:10.1073/pnas.1119394109
